# Cell cycle organisation > organelle division > mitochondrion and peroxisome division > PEX11-repression factor (FHA3)

Organism: Zostera marina
Source: MapMan bin assignment (PLAZA 5.0)

Genes assigned to this bin (1):
- Zosma04g16820

Identifier: 13.6.2.6
Parent bin: Cell cycle organisation > organelle division > mitochondrion and peroxisome division
